Organism: Alysiella crassa. Proteins placed by automatic annotation (unreviewed entries).

Member: pyruvate, water dikinase (EC 2.7.9.2). Genes: ppsA (NCTC10283_01550, A0A376BSM9)
  pyruvate + ATP + H2O = phosphoenolpyruvate + AMP + phosphate + 2 H(+) [RHEA:11364]
Member: glucose-6-phosphate isomerase (EC 5.3.1.9). Genes: pgi (NCTC10283_00812, A0A376BM56)
  alpha-D-glucose 6-phosphate = beta-D-fructose 6-phosphate [RHEA:11816]
Member: triose-phosphate isomerase (EC 5.3.1.1). Genes: tpiA (NCTC10283_00113, A0A376BK10)
  D-glyceraldehyde 3-phosphate = dihydroxyacetone phosphate [RHEA:18585]

Pathway: gluconeogenesis (carbohydrate biosynthesis) in Alysiella crassa.
